# Biosynthesis of various alkaloids - Solanum lycopersicum (tomato)
KEGG pathway sly00996
Organism: Solanum lycopersicum (tomato) (Eukaryotes > Plants > Eudicots > Nightshade family)
Derived from the reference map by orthology, which does not show that the pathway is active here.
Class: Metabolism > Biosynthesis of other secondary metabolites

Reactions:
4-Hydroxy-3-methoxy-benzaldehyde => Vanillylamine. 4-Hydroxy-3-methoxy-benzaldehyde + L-Alanine <=> Vanillylamine + Pyruvate (R12622, EC 2.6.1.119). Catalysed by vanillin aminotransferase: 101258391.
(6E)-8-Methylnon-6-enoyl-CoA + Vanillylamine => Capsaicin. (6E)-8-Methylnon-6-enoyl-CoA + Vanillylamine <=> Capsaicin + CoA (R12626, EC 2.3.2.35). Catalysed by capsaicin synthase: 101255851, 101256149.
Cholesterol => 22-Hydroxycholesterol. Cholesterol + [Reduced NADPH---hemoprotein reductase] + Oxygen <=> 22-Hydroxycholesterol + [Oxidized NADPH---hemoprotein reductase] + H2O (R12846, EC 1.14.14.-). Catalysed by cholesterol 22-hydroxylase: GAME6 (101255011).
22,26-Dihydroxycholesterol => 16alpha,22,26-Trihydroxycholesterol. 22,26-Dihydroxycholesterol + 2-Oxoglutarate + Oxygen <=> 16alpha,22,26-Trihydroxycholesterol + Succinate + CO2 (R12848, EC 1.14.11.-). Catalysed by 22,26-dihydroxycholesterol 16alpha-hydroxylase: gad2 (544002), 101246190.
